CDP-diacylglycerol biosynthesis in Himantopus himantopus

Class: Phospholipid metabolism. Proteins placed by automatic annotation (unreviewed entries).

Sub-pathway: CDP-diacylglycerol from sn-glycerol 3-phosphate
Step 3 of 3: phosphatidate cytidylyltransferase (EC 2.7.7.41). Genes: Cds2 (HIMHIM_R04261, A0A7L1LEP7)
  a 1,2-diacyl-sn-glycero-3-phosphate + CTP + H(+) = a CDP-1,2-diacyl-sn-glycerol + diphosphate [RHEA:16229]
  1-hexadecanoyl-2-(5Z,8Z,11Z,14Z-eicosatetraenoyl)-sn-glycero-3-phosphate + CTP + H(+) = 1-hexadecanoyl-2-(5Z,8Z,11Z,14Z-eicosatetraenoyl)-sn-glycero-3-cytidine-5'-diphosphate + diphosphate [RHEA:45652]
  1,2-di-(9Z-octadecenoyl)-sn-glycero-3-phosphate + CTP + H(+) = 1,2-di-(9Z-octadecenoyl)-sn-glycero-3-cytidine-5'-diphosphate + diphosphate [RHEA:45676]
  1-octadecanoyl-2-(4Z,7Z,10Z,13Z,16Z,19Z-docosahexaenoyl)-sn-glycero-3-phosphate + CTP + H(+) = 1-octadecanoyl-2-(4Z,7Z,10Z,13Z,16Z,19Z-docosahexaenoyl)-sn-glycero-3-cytidine-5'-diphosphate + diphosphate [RHEA:45668]
  1-octadecanoyl-2-(9Z-octadecenoyl)-sn-glycero-3-phosphate + CTP + H(+) = 1-octadecanoyl-2-(9Z-octadecenoyl)-sn-glycero-3-cytidine-5'-diphosphate + diphosphate [RHEA:45664]
  1,2-di-(9Z,12Z-octadecadienoyl)-sn-glycero-3-phosphate + CTP + H(+) = 1,2-di-(9Z,12Z-octadecadienoyl)-sn-glycero-3-cytidine-5'-diphosphate + diphosphate [RHEA:45672]
  1,2-di-(5Z,8Z,11Z,14Z)-eicosatetraenoyl-sn-glycero-3-phosphate + CTP + H(+) = 1,2-di-(5Z,8Z,11Z,14Z-eicosatetraenoyl)-sn-glycero-3-cytidine-5'-diphosphate + diphosphate [RHEA:45656]
  1-octadecanoyl-2-(9Z,12Z-octadecadienoyl)-sn-glycero-3-phosphate + CTP + H(+) = 1-octadecanoyl-2-(9Z,12Z-octadecadienoyl)-sn-glycero-3-cytidine-5'-diphosphate + diphosphate [RHEA:45660]
  1-octadecanoyl-2-(5Z,8Z,11Z,14Z-eicosatetraenoyl)-sn-glycero-3-phosphate + CTP + H(+) = 1-octadecanoyl-2-(5Z,8Z,11Z,14Z-eicosatetraenoyl)-sn-glycero-3-cytidine-5'-diphosphate + diphosphate [RHEA:45648]
Step 3 of 3: phosphatidate cytidylyltransferase (EC 2.7.7.41). Genes: Cds1 (HIMHIM_R03895, A0A7L1KT01)
  a 1,2-diacyl-sn-glycero-3-phosphate + CTP + H(+) = a CDP-1,2-diacyl-sn-glycerol + diphosphate [RHEA:16229]
  1,2-di-(9Z,12Z-octadecadienoyl)-sn-glycero-3-phosphate + CTP + H(+) = 1,2-di-(9Z,12Z-octadecadienoyl)-sn-glycero-3-cytidine-5'-diphosphate + diphosphate [RHEA:45672]
  1-octadecanoyl-2-(9Z-octadecenoyl)-sn-glycero-3-phosphate + CTP + H(+) = 1-octadecanoyl-2-(9Z-octadecenoyl)-sn-glycero-3-cytidine-5'-diphosphate + diphosphate [RHEA:45664]
  1-octadecanoyl-2-(9Z,12Z-octadecadienoyl)-sn-glycero-3-phosphate + CTP + H(+) = 1-octadecanoyl-2-(9Z,12Z-octadecadienoyl)-sn-glycero-3-cytidine-5'-diphosphate + diphosphate [RHEA:45660]
  1,2-di-(9Z-octadecenoyl)-sn-glycero-3-phosphate + CTP + H(+) = 1,2-di-(9Z-octadecenoyl)-sn-glycero-3-cytidine-5'-diphosphate + diphosphate [RHEA:45676]
  1,2-di-(5Z,8Z,11Z,14Z)-eicosatetraenoyl-sn-glycero-3-phosphate + CTP + H(+) = 1,2-di-(5Z,8Z,11Z,14Z-eicosatetraenoyl)-sn-glycero-3-cytidine-5'-diphosphate + diphosphate [RHEA:45656]
  1-octadecanoyl-2-(4Z,7Z,10Z,13Z,16Z,19Z-docosahexaenoyl)-sn-glycero-3-phosphate + CTP + H(+) = 1-octadecanoyl-2-(4Z,7Z,10Z,13Z,16Z,19Z-docosahexaenoyl)-sn-glycero-3-cytidine-5'-diphosphate + diphosphate [RHEA:45668]
  1-hexadecanoyl-2-(5Z,8Z,11Z,14Z-eicosatetraenoyl)-sn-glycero-3-phosphate + CTP + H(+) = 1-hexadecanoyl-2-(5Z,8Z,11Z,14Z-eicosatetraenoyl)-sn-glycero-3-cytidine-5'-diphosphate + diphosphate [RHEA:45652]
  1-octadecanoyl-2-(5Z,8Z,11Z,14Z-eicosatetraenoyl)-sn-glycero-3-phosphate + CTP + H(+) = 1-octadecanoyl-2-(5Z,8Z,11Z,14Z-eicosatetraenoyl)-sn-glycero-3-cytidine-5'-diphosphate + diphosphate [RHEA:45648]

Not placed at a step:
Other members. Genes: Tamm41 (HIMHIM_R01606, A0A7L1L8L8)
